# RNA biosynthesis > RNA polymerase II-dependent transcription > transcription co-activation > TFIId complex > component TAF4

Organism: Coffea canephora
Source: MapMan bin assignment (PLAZA 5.0)

Genes assigned to this bin (1):
- Cc10_g05590

Identifier: 15.3.4.2.4
Parent bin: RNA biosynthesis > RNA polymerase II-dependent transcription > transcription co-activation > TFIId complex
